# Solute transport > channels > copper cation channel (COPT)

Organism: Amborella trichopoda
Source: MapMan bin assignment (PLAZA 5.0)

Genes assigned to this bin (3):
- ATR0210G045
- ATR0598G332
- ATR0210G026

Identifier: 24.3.12
Parent bin: Solute transport > channels
